Organism: Cutibacterium avidum ATCC 25577. Proteins placed by automatic annotation (unreviewed entries).

Sub-pathway: D-ribulose 5-phosphate from D-glucose 6-phosphate (oxidative stage)
Step 1 of 3: glucose-6-phosphate dehydrogenase (NADP(+)) (EC 1.1.1.49); glucose-6-phosphate dehydrogenase [NAD(P)(+)] (EC 1.1.1.363). Genes: zwf (HMPREF9153_0190, G4CUI4)
  D-glucose 6-phosphate + NADP(+) = 6-phospho-D-glucono-1,5-lactone + NADPH + H(+) [RHEA:15841]
Step 2 of 3: 6-phosphogluconolactonase (EC 3.1.1.31). Genes: pgl (HMPREF9153_0192, G4CUI6)
  6-phospho-D-glucono-1,5-lactone + H2O = 6-phospho-D-gluconate + H(+) [RHEA:12556]
Step 3 of 3: phosphogluconate dehydrogenase (NADP(+)-dependent, decarboxylating) (EC 1.1.1.44). Genes: gnd (HMPREF9153_0222, G4CUL5)
  6-phospho-D-gluconate + NADP(+) = D-ribulose 5-phosphate + CO2 + NADPH [RHEA:10116]

Pathway: pentose phosphate pathway (carbohydrate degradation) in Cutibacterium avidum ATCC 25577.
